Organism: Zea mays CML277
Source: MaizeGDB_E2P2_CML277 E2P2 pathway table (computationally predicted pathway/genome database)

Reaction steps:
1. benzyl alcohol + acetyl-CoA => benzyl acetate + coenzyme A (EC 2.3.1.224)
   no enzyme is linked to this step in the database
2. benzyl alcohol + benzoyl-CoA => benzyl benzoate + coenzyme A (EC 2.3.1.196)
   enzyme: benzyl alcohol O-benzoyltransferase, encoded by Zm00024ab025950, Zm00024ab026310, Zm00024ab026370, Zm00024ab044820, Zm00024ab089960, Zm00024ab114710, Zm00024ab119340, Zm00024ab169840, Zm00024ab179320, Zm00024ab230950, Zm00024ab282240, Zm00024ab387620, Zm00024ab395390, Zm00024ab395400
3. S-adenosyl-L-methionine + salicylate => methylsalicylate + S-adenosyl-L-homocysteine (EC 2.1.1.274)
   enzyme: salicylate carboxymethyltransferase, encoded by Zm00024ab124790, Zm00024ab158350
4. S-adenosyl-L-methionine + benzoate => methyl benzoate + S-adenosyl-L-homocysteine (EC 2.1.1.273)
   enzyme: benzoate O-methyltransferase, encoded by Zm00024ab235270, Zm00024ab235280, Zm00024ab235300, Zm00024ab235330, Zm00024ab235340, Zm00024ab235370

Genes (22): Zm00024ab025950, Zm00024ab026310, Zm00024ab026370, Zm00024ab044820, Zm00024ab089960, Zm00024ab114710, Zm00024ab119340, Zm00024ab169840, Zm00024ab179320, Zm00024ab230950, Zm00024ab282240, Zm00024ab387620, Zm00024ab395390, Zm00024ab395400, Zm00024ab124790, Zm00024ab158350, Zm00024ab235270, Zm00024ab235280, Zm00024ab235300, Zm00024ab235330, Zm00024ab235340, Zm00024ab235370

The pathway described above is: volatile benzenoid biosynthesis I (ester formation)

Identifier: PWY-4203
Pathway class: Volatile Benzenoid Biosynthesis
Evidence in the reference record: author statement, experimental
References: PMID 15326281, 12732318, 9489012, 14617060, 12226525

Summary (from the reference record of this pathway):
General information: A broad variety of volatile ester compounds have been found to constitute components of complex cocktails in numerous plants emitted to serve in both reproductive and vegetative processes. More than 1.000 low-molecular-weight organic compounds have been identified to date [PMID 15326281], most of them components of floral scents. The flower volatiles function as pollinator attractants but may also be involved in defense mechanism, such as airborne signals to attract natural predators of herbivores [PMID 12732318], to directly repel herbivores or to activate defense-related genes in neighboring plants or healthy tissue in infected plants. Methylbenzoate, methylsalicylate, benzylbenzoate and benzylacetate are found and investigated in floral scents of Clarkia breweri and Arabidopsis thaliana. Together with cinnamoic esters, terpenoids, fatty acid derivatives, C5-branched compounds, and various nitrogen and sulfur containing compounds [PMID 15326281] benzenoid esters form the core of physiologically active volatiles in plants. Certain volatiles such as methylsalicylate and methyl jasmonate (jasmonic acid biosynthesis) are also thought to be involved in cell-to-cell signaling. Special information: The acetyl CoA:acetyl alcohol acetyltransferase (BEAT) catalyzes the formation of benzylacetate in Clarkia breweri which represents 20 to 40% of the total scent output of this plant. Two other major volatiles benzylbenzoate and methylsalicylate account for 5% each of the scent [PMID 9489012]. In Arabidopsis thaliana the emission of methylsalicylate and methylbenzoate has been observed as a response to biotic and abiotic stress. The enzyme(s) catalyzing those reactions SAMT (salicylic acid methyltransferase) and BAMT (benzoic acid methyltransferase) - together with the THeobromine synthase termed as SABATH family - represent a structural related group with no significant sequence similarity to other methyltransferases. The Arabidopsis thaliana gene AtBSMT1 and its ortholog in Arabidopsis lyrata (AlBSMT1) can use both substrates (salicylic acid, benzoic acid) but express different substrate affinities [PMID 14617060]. Benzoyl-coenzyme A (CoA):benzyl alcohol benzoyl transferase (BEBT) identified from Clarkia breweri catalyzes the formation of benzylbenzoate (a major volatile) with a broader substrate specificity towards other alcohols and acetyl CoAs. Interestingly, the most similar protein to BEBT found in Arabidopsis does not accept benzoyl CoA but catalyzes the formation of cis-3-hexen-1-yl acetate, another green-leaf volatile using acetyl CoA as substrate [PMID 12226525].
